Organism: Streptococcus criceti HS-6. Proteins placed by automatic annotation (unreviewed entries).

Sub-pathway: IMP from hypoxanthine
Step 1 of 1: hypoxanthine phosphoribosyltransferase (EC 2.4.2.8). Genes: hpt (STRCR_0413, G5JPQ8)
  GMP + diphosphate = guanine + 5-phospho-alpha-D-ribose 1-diphosphate [RHEA:25424]
  IMP + diphosphate = hypoxanthine + 5-phospho-alpha-D-ribose 1-diphosphate [RHEA:17973]

Pathway: IMP biosynthesis via salvage pathway (purine metabolism) in Streptococcus criceti HS-6.
